One subsystem of EMBL GEMs Methylosarcina lacus LW14, a genome-scale metabolic model of Methylosarcina lacus LW14: 20 reactions and 23 genes.
The model file names no subsystems; reactions are grouped by the subsystem or pathway that their identifiers have in BiGG, VMH, KEGG or MetaCyc, so a group may be only a fragment of its pathway.

1. 3-deoxy-D-arabino-heptulosonate 7-phosphate synthetase, EC 2.5.1.54
   D-Erythrose 4-phosphate + H2O + Phosphoenolpyruvate → 2-Dehydro-3-deoxy-D-arabino-heptonate 7-phosphate + Phosphate  (cytosol)
   Genes: WP_024299009.1

2. 3-dehydroquinate synthase, EC 4.2.3.4
   2-Dehydro-3-deoxy-D-arabino-heptonate 7-phosphate → 3-Dehydroquinate + Phosphate  (cytosol)
   Genes: WP_024297704.1

3. 3-dehydroquinate dehydratase, irreversible, EC 4.2.1.10
   3-Dehydroquinate → 3-Dehydroshikimate + H2O  (cytosol)
   Genes: WP_024299138.1

4. Shikimate dehydrogenase, EC 1.1.1.282
   3-Dehydroshikimate + H+ + NADPH ⇌ NADP+ + Shikimate  (cytosol)
   Genes: WP_024298112.1 or WP_024298309.1

5. Shikimate kinase, EC 2.7.1.71
   ATP + Shikimate → ADP + H+ + Shikimate 5-phosphate  (cytosol)
   Genes: WP_024297705.1

6. 3-phosphoshikimate 1-carboxyvinyltransferase, EC 2.5.1.19
   Phosphoenolpyruvate + Shikimate 5-phosphate ⇌ 5-O-(1-Carboxyvinyl)-3-phosphoshikimate + Phosphate  (cytosol)
   Genes: WP_024298758.1

7. Chorismate synthase, EC 4.2.3.5
   5-O-(1-Carboxyvinyl)-3-phosphoshikimate → Chorismate + Phosphate  (cytosol)
   Genes: WP_024299993.1

8. Anthranilate synthase, EC 4.1.3.27
   Chorismate + L-Glutamine → Anthranilate + L-Glutamate + H+ + Pyruvate  (cytosol)
   Genes: WP_024299572.1 and WP_024299573.1

9. Anthranilate phosphoribosyltransferase, EC 2.4.2.18
   Anthranilate + 5-Phospho-alpha-D-ribose 1-diphosphate → Diphosphate + N-(5-Phospho-D-ribosyl)anthranilate  (cytosol)
   Genes: WP_024298980.1 or WP_029646740.1

10. Phosphoribosylanthranilate isomerase (irreversible), EC 5.3.1.24
   N-(5-Phospho-D-ribosyl)anthranilate → 1-(2-Carboxyphenylamino)-1-deoxy-D-ribulose 5-phosphate  (cytosol)
   Genes: WP_024298366.1

11. Indole-3-glycerol-phosphate synthase, EC 4.1.1.48
   1-(2-Carboxyphenylamino)-1-deoxy-D-ribulose 5-phosphate + H+ → C'-(3-Indolyl)-glycerol 3-phosphate + CO2 + H2O  (cytosol)
   Genes: WP_024299577.1

12. Tryptophan synthase (indoleglycerol phosphate), EC 4.2.1.20
   C'-(3-Indolyl)-glycerol 3-phosphate + L-Serine → Glyceraldehyde 3-phosphate + H2O + L-Tryptophan  (cytosol)
   Genes: WP_024298367.1 and WP_024298368.1

13. Tryptophan synthase (indoleglycerol phosphate), EC 4.2.1.20
   C'-(3-Indolyl)-glycerol 3-phosphate → Glyceraldehyde 3-phosphate + Indole  (cytosol)
   Genes: WP_024298368.1

14. Tryptophan synthase (indole), EC 4.2.1.20
   Indole + L-Serine → H2O + L-Tryptophan  (cytosol)
   Genes: WP_024298367.1

15. Phenylalanine transaminase, EC 2.6.1.9
   2-Oxoglutarate + L-Phenylalanine ⇌ L-Glutamate + Phenylpyruvate  (cytosol)
   Genes: WP_024297358.1 or WP_024297946.1 or WP_024298760.1 or WP_024298888.1 or WP_024298962.1

16. Tyrosine transaminase, EC 2.6.1.1, 2.6.1.5, 2.6.1.57
   2-Oxoglutarate + L-Tyrosine ⇌ 3-(4-Hydroxyphenyl)pyruvate + L-Glutamate  (cytosol)
   Genes: WP_024297358.1 or WP_024297946.1 or WP_024298760.1 or WP_024298888.1

17. Chorismate mutase, EC 5.4.99.5
   Chorismate → Prephenate  (cytosol)
   Genes: WP_024298761.1

18. Prephenate dehydrogenase, EC 1.3.1.12
   NAD+ + Prephenate → 3-(4-Hydroxyphenyl)pyruvate + CO2 + NADH  (cytosol)
   Genes: WP_024298758.1

19. Prephenate dehydratase, EC 4.2.1.91
   H+ + Prephenate → CO2 + H2O + Phenylpyruvate  (cytosol)
   Genes: WP_024298761.1

20. Indole 3 pyruvate decarboxylase, EC 4.1.1.74
   H+ + Indolepyruvate ⇌ CO2 + Indole 3 acetaldehyde  (cytosol)
   Genes: WP_024298110.1

Subsystem: Tyrosine, Tryptophan, and Phenylalanine Metabolism